Organism: Methylophaga nitratireducenticrescens JAM1, genome GCF_000260985.4 (Gammaproteobacteria); 7 of 8 orthologous groups of one pathway present.

- CysN, Sulfate adenylyltransferase large subunit (COG2895; EC 2.7.7.4): Q7A_RS04695 (WP_014706185.1, 476 aa)
- CysC, Adenylylsulfate kinase (COG0529; EC 2.7.1.25): Q7A_RS05420 (WP_014706328.1, 200 aa)
- CysH, Phosphoadenylyl sulfate (PAPS) reductase (COG0175; EC 1.8.4.8): Q7A_RS04685 (WP_014706183.1, 232 aa), Q7A_RS04690 (WP_014706184.1, 300 aa)
- CysJ, Sulfite reductase alpha subunit (flavoprotein) (COG0369; EC 1.8.1.2): Q7A_RS09750 (WP_014707185.1, 599 aa)
- CysI, Sulfite reductase beta subunit (hemoprotein) (COG0155; EC 1.8.1.2): Q7A_RS04715 (WP_014706191.1, 552 aa), Q7A_RS09745 (WP_014707184.1, 566 aa)
- CysE, Serine acetyltransferase (COG1045; EC 2.3.1.30): Q7A_RS06980 (WP_048480982.1, 193 aa), Q7A_RS06985 (WP_014706637.1, 192 aa), Q7A_RS07300 (WP_014706697.1, 264 aa), Q7A_RS15515 (WP_014706622.1, 176 aa)
- CysK, Cysteine synthase (COG0031; EC 2.5.1.47): Q7A_RS06740 (WP_014706587.1, 295 aa), Q7A_RS15050 (WP_014707697.1, 318 aa)
Not found in this genome: MET3 (COG2046)

Pathway or system: Cysteine biosynthesis.
